UDP-N-acetyl-alpha-D-glucosamine biosynthesis in Bradyrhizobium neotropicale

Class: Nucleotide-sugar biosynthesis. Proteins placed by automatic annotation (unreviewed entries).

Sub-pathway: UDP-N-acetyl-alpha-D-glucosamine from N-acetyl-alpha-D-glucosamine 1-phosphate
Step 1 of 1: UDP-N-acetylglucosamine diphosphorylase (EC 2.7.7.23); glucosamine-1-phosphate N-acetyltransferase (EC 2.3.1.157). Genes: glmU (AXW67_21195, A0A176YWK8)
  N-acetyl-alpha-D-glucosamine 1-phosphate + UTP + H(+) = UDP-N-acetyl-alpha-D-glucosamine + diphosphate [RHEA:13509]
  alpha-D-glucosamine 1-phosphate + acetyl-CoA = N-acetyl-alpha-D-glucosamine 1-phosphate + CoA + H(+) [RHEA:13725]
